Organism: Gillisia limnaea DSM 15749. Proteins placed by automatic annotation (unreviewed entries).

Member: thymidylate synthase (EC 2.1.1.45). Genes: thyA (Gilli_1236, H2BWG1)
  dUMP + (6R)-5,10-methylene-5,6,7,8-tetrahydrofolate = 7,8-dihydrofolate + dTMP [RHEA:12104]

Pathway: dTTP biosynthesis (pyrimidine metabolism) in Gillisia limnaea DSM 15749.
